Homologous recombination - Limnobacter thiooxidans
KEGG pathway lto03440
Organism: Limnobacter thiooxidans (Prokaryotes > Bacteria > Betaproteobacteria > Limnobacter)
The steps and any description are KEGG's general ones. This genome's genes are matched to them by orthology.
Class: Genetic Information Processing > Replication and repair

Homologous recombination (HR) is essential for the accurate repair of DNA double-strand breaks (DSBs), potentially lethal lesions. HR takes place in the late S-G2 phase of the cell cycle and involves the generation of a single-stranded region of DNA, followed by strand invasion, formation of a Holliday junction, DNA synthesis using the intact strand as a template, branch migration and resolution. It is investigated that RecA/Rad51 family proteins play a central role. The breast cancer susceptibility protein Brca2 and the RecQ helicase BLM (Bloom syndrome mutated) are tumor suppressors that maintain genome integrity, at least in part, through HR.

## Genes
* recJ (RGQ30_11190): single-stranded-DNA-specific exonuclease RecJ [K07462; EC 3.1.-.-]
* ssb (RGQ30_27750): single-stranded DNA-binding protein [K03111]
* recO (RGQ30_15430): DNA repair protein RecO [K03584]
* recR (RGQ30_24490): recombination mediator RecR [K06187]
* recA (RGQ30_07710): recombinase RecA [K03553]
* polA (RGQ30_08700): DNA polymerase I [K02335; EC 2.7.7.7]
* ruvA (RGQ30_07110): Holliday junction branch migration protein RuvA [K03550]
* ruvB (RGQ30_07100): Holliday junction branch migration DNA helicase RuvB [K03551; EC 5.6.2.4]
* ruvC (RGQ30_07120): crossover junction endodeoxyribonuclease RuvC [K01159; EC 3.1.21.10]
* recG (RGQ30_08490): ATP-dependent DNA helicase RecG [K03655; EC 5.6.2.4]
* dnaE (RGQ30_26560): DNA polymerase III subunit alpha [K02337; EC 2.7.7.7]
* dnaN (RGQ30_00020): DNA polymerase III subunit beta [K02338; EC 2.7.7.7]
* RGQ30_24510: hypothetical protein [K02343; EC 2.7.7.7]
* holA (RGQ30_08610): DNA polymerase III subunit delta [K02340; EC 2.7.7.7]
* holB (RGQ30_15590): DNA polymerase III subunit delta' [K02341; EC 2.7.7.7]
* RGQ30_00280: hypothetical protein [K02342; EC 2.7.7.7]
* dnaQ (RGQ30_11860): DNA polymerase III subunit epsilon [K02342; EC 2.7.7.7]
* RGQ30_12900: 3'-5' exonuclease [K02342; EC 2.7.7.7]
* RGQ30_14880: 3'-5' exonuclease [K02342; EC 2.7.7.7]
* RGQ30_06220: DNA polymerase III subunit chi [K02339; EC 2.7.7.7]
* RGQ30_31660: primosomal protein N' [K04066; EC 5.6.2.4]
* priB (RGQ30_13150): primosomal replication protein N [K02686]
